Organism: Arabidopsis thaliana
Source: MapMan bin assignment (MapMan store resource 532)

Genes assigned to this bin (1):
- AT1G36310 (S-adenosyl-L-methionine-dependent methyltransferases superfamily protein)

MapMan bin: RNA processing > RNA modification > tRNA maturation > tRNA methylation > TRM9-TRM112 tRNA uridine-methyltransferase complex > component TRM9
Identifier: 16.2.4.12.4.1
Parent bin: RNA processing > RNA modification > tRNA maturation > tRNA methylation > TRM9-TRM112 tRNA uridine-methyltransferase complex
